Glycogen degradation in Shimwellia blattae DSM 4481 = NBRC 105725

Class: Glycan degradation. Proteins placed by automatic annotation (unreviewed entries).

Other members. Genes: glgX (EBL_c02040, I2B485)
